Membrane Metabolism in Geodermatophilus africanus DSM 45422
Subsystem of EMBL GEMs Geodermatophilus africanus DSM 45422, a genome-scale metabolic model of Geodermatophilus africanus DSM 45422. It holds 9 reactions and 1 gene.
The model file names no subsystems; reactions are grouped by the subsystem or pathway that their identifiers have in BiGG, VMH, KEGG or MetaCyc, so a group may be only a fragment of its pathway.

1. FASm220
   3 H+ + (S)-Methylmalonyl-CoA + 2 NADPH + Arachidic acid → CO2 + CoA + H2O + 2 NADP+ + Methyl behenic acid  (cytosol)
   Genes: WP_091155369.1

2. FASm240
   3 H+ + (S)-Methylmalonyl-CoA + 2 NADPH + Methyl behenic acid → CO2 + CoA + H2O + 2 NADP+ + Dimethyl lignoceric acid  (cytosol)
   Genes: WP_091155369.1

3. FASm260
   3 H+ + (S)-Methylmalonyl-CoA + 2 NADPH + Dimethyl lignoceric acid → CO2 + CoA + H2O + 2 NADP+ + Tri-methyl hexacosanoate  (cytosol)
   Genes: WP_091155369.1

4. FASm280
   3 H+ + (S)-Methylmalonyl-CoA + 2 NADPH + Tri-methyl hexacosanoate → CO2 + CoA + H2O + 2 NADP+ + Tetra-methyl octacosanoate  (cytosol)
   Genes: WP_091155369.1

5. PDIMAS
   2 H+ + 2 Tetra-methyl octacosanoate + Phthiocerol A → 2 H2O + Phthiocerol dimycocerosate A (Mtb)  (cytosol)

6. PREPTHS
   14 H+ + 2 Malonyl-CoA + 2 (S)-Methylmalonyl-CoA + 10 NADPH + Eicosanoyl-ACP (n-C20:0) → 2 CO2 + 4 CoA + 5 H2O + 10 NADP+ + Phthiocerol precursor bound ACP  (cytosol)

7. PREPHACPH
   H2O + Phthiocerol precursor bound ACP → Acyl carrier protein + H+ + Phthiocerol precursor  (cytosol)

8. PHTHDLS
   H+ + Phthiocerol precursor → CO2 + Phthiodolone  (cytosol)

9. PHTHS
   S-Adenosyl-L-methionine + NADPH + Phthiodolone → S-Adenosyl-L-homocysteine + NADP+ + Phthiocerol A  (cytosol)